# Secondary bile acid biosynthesis - Campylobacter volucris
KEGG pathway cvo00121
Organism: Campylobacter volucris (Prokaryotes > Bacteria > Campylobacterota > Campylobacter)
The steps and any description are KEGG's general ones. This genome's genes are matched to them by orthology.
Class: Metabolism > Lipid metabolism

The secondary bile acids are derived from the primary bile acids by the enzymatic action of intestinal bacteria through the process of deconjugation and dehydroxylation. The secondary bile acids in humans include deoxycholic acid and lithocholic acid, formed from the 7alpha-dehydroxylation of cholic acid and chenodeoxycholic acid, respectively.

Genes:
- CVOL_0619: short-chain dehydrogenase/reductase [K00076; EC 1.1.1.159]
